2490856.3 (emmamglass/ProbioticsAndWomensHealth): Aminobenzoate degradation
Organism: Paenibacillus oralis
7 reactions and 21 genes.
The model file names no subsystems; reactions are grouped by the subsystem or pathway that their identifiers have in BiGG, VMH, KEGG or MetaCyc, so a group may be only a fragment of its pathway.
Identifiers like plut:EI981_11285 are KEGG genes, often of other species, which seem to stand in for this genome's matching genes.

reaction | equation | compartment | EC | gene rule | PMID
4-Nitrophenylphosphatase | 4-Nitrophenyl phosphate + H2O <-> PNP + Phosphate | cytosol | 3.1.3.1, 3.1.3.2, 3.1.3.41 | plut:EI981_11285 or pkb:B4V02_00560 or bco:Bcell_3794 | -
Acylamide aminohydrolase | Benzamide + H2O -> Benzoate + NH3 | cytosol | 3.5.1.4 | lagg:B0E33_10030 or pxl:BS614_07245 or fbt:D770_25305 or pjd:Pjdr2_0528 or vei:Veis_0353 or paea:R70723_07540 | -
Nitrile aminohydrolase | Cyanobenzene + 2 H2O <-> NH3 + Benzoate | cytosol | 3.5.5.1 | pow:IJ21_31630 | -
3-hydroxy-5-oxohexanoyl-CoA:acetate CoA-transferase | 3-Hydroxy-5-oxohexanoate + Acetyl-CoA <-> 3-Hydroxy-5-oxohexanoyl-CoA + Acetate | cytosol | 2.8.3.-, 2.8.3.8 | pta:HPL003_14110 or ppm:PPSC2_06045 or pft:JBW_00416 or pft:JBW_00071 | -
4-Hydroxybenzoate Carboxy-Lyase (Phenol-Forming) | 4-Hydroxybenzoate + H+ -> Phenol + CO2 | cytosol | 4.1.1.61 | bmh:BMWSH_2581 or bgy:BGLY_0441 or pyg:AWM70_14420 or plut:EI981_10330 | -
(S)-2-Hydroxy-2-Phenylacetate:Acceptor 2-Oxidoreductase | (S)-Mandelate + FMN <-> Benzoylformate + FMNH2 | cytosol | 1.1.99.31 | bhm:D558_0941 | -
vanillin:NAD oxidoreductase | Vanillin + H2O + NAD <-> Vanillate + NADH + 2 H+ | cytosol | 1.2.1.67 | phr:C6569_00880 or pstg:E8M01_18255 | -

Genes: plut:EI981_11285, pkb:B4V02_00560, bco:Bcell_3794, lagg:B0E33_10030, pxl:BS614_07245, fbt:D770_25305, pjd:Pjdr2_0528, vei:Veis_0353, paea:R70723_07540, pta:HPL003_14110, ppm:PPSC2_06045, pft:JBW_00416, pft:JBW_00071, pow:IJ21_31630, bmh:BMWSH_2581, bgy:BGLY_0441, pyg:AWM70_14420, plut:EI981_10330, bhm:D558_0941, phr:C6569_00880, pstg:E8M01_18255